Organism: Rothia koreensis. Proteins placed by automatic annotation (unreviewed entries).

Member: thymidylate synthase (EC 2.1.1.45). Genes: thyA (GMA10_00575, A0A7K1LEW9)
  dUMP + (6R)-5,10-methylene-5,6,7,8-tetrahydrofolate = 7,8-dihydrofolate + dTMP [RHEA:12104]

Pathway: dTTP biosynthesis (pyrimidine metabolism) in Rothia koreensis.
